Organism: Negativicoccus succinicivorans. Proteins placed by automatic annotation (unreviewed entries).

Sub-pathway: lipid IV(A) from (3R)-3-hydroxytetradecanoyl-[acyl-carrier-protein] and UDP-N-acetyl-alpha-D-glucosamine
Step 1 of 6: acyl-[acyl-carrier-protein]--UDP-N-acetylglucosamine O-acyltransferase (EC 2.3.1.129). Genes: lpxA (HNR45_001008, A0A841R242)
  a (3R)-hydroxyacyl-[ACP] + UDP-N-acetyl-alpha-D-glucosamine = a UDP-3-O-[(3R)-3-hydroxyacyl]-N-acetyl-alpha-D-glucosamine + holo-[ACP] [RHEA:67812]
Step 2 of 6: UDP-3-O-acyl-N-acetylglucosamine deacetylase (EC 3.5.1.108). Genes: lpxC (HNR45_001006, A0A841R2G6)
  a UDP-3-O-[(3R)-3-hydroxyacyl]-N-acetyl-alpha-D-glucosamine + H2O = a UDP-3-O-[(3R)-3-hydroxyacyl]-alpha-D-glucosamine + acetate [RHEA:67816]
Step 6 of 6: tetraacyldisaccharide 4'-kinase (EC 2.7.1.130). Genes: lpxK (HNR45_001015, A0A841R609)
  a lipid A disaccharide + ATP = a lipid IVA + ADP + H(+) [RHEA:67840]

Pathway: lipid IV(A) biosynthesis (glycolipid biosynthesis) in Negativicoccus succinicivorans.
